One subsystem of AGORA2 Corynebacterium ihumii GD7, a genome-scale metabolic model of Corynebacterium ihumii GD7, version 2.01: 8 reactions and 9 genes.

- ATP + Nicotinamide adenine dinucleotide -> ADP + proton + Nicotinamide adenine dinucleotide phosphate in the cytosol. NAD Kinase (EC 2.7.1.23), encoded by RJ99_RS07250.
- dTTP + Nicotinamide adenine dinucleotide -> dTDP + proton + Nicotinamide adenine dinucleotide phosphate in the cytosol. NAD kinase (dTTP) (EC 2.7.1.23), encoded by RJ99_RS07250.
- Water + Nicotinamide -> Nicotinate + Ammonium in the cytosol. nicotinamidase (EC 3.5.1.19), encoded by RJ99_RS03890.
- proton + Nicotinate + 5-Phospho-alpha-D-ribose 1-diphosphate -> Nicotinate D-ribonucleotide + Diphosphate in the cytosol. NAPRTase (EC 2.4.2.11), encoded by RJ99_RS03815.
- ATP + proton + Nicotinate D-ribonucleotide -> Deamino-NAD+ + Diphosphate in the cytosol. Nicotinate-Nucleotide Adenylyltransferase (EC 2.7.7.1, 2.7.7.18), encoded by RJ99_RS04205.
- ATP + Deamino-NAD+ + Ammonium -> AMP + proton + Nicotinamide adenine dinucleotide + Diphosphate in the cytosol. NAD synthase (nh3) (EC 6.3.1.5, 6.3.5.1), encoded by RJ99_RS03765.
- 5,6-Dimethylbenzimidazole + Nicotinate D-ribonucleotide -> N1-(5-Phospho-alpha-D-ribosyl)-5,6-dimethylbenzimidazole + proton + Nicotinate in the cytosol. Nicotinate-nucleotide dimethylbenzimidazole phosphoribosyltransferase (EC 2.4.2.21), encoded by RJ99_RS05045.
- Water + Nicotinate D-ribonucleotide -> Nicotinate D-ribonucleoside + hydrogenphosphate in the cytosol. Nicotinate D-Ribonucleotide Phosphohydrolase (EC 3.1.3.-, 3.1.3.5), encoded by RJ99_RS08240 or RJ99_RS06355 or RJ99_RS09570.

Genes: RJ99_RS07250, RJ99_RS03765, RJ99_RS03815, RJ99_RS03890, RJ99_RS04205, RJ99_RS05045, RJ99_RS08240, RJ99_RS06355, RJ99_RS09570

Subsystem: NAD metabolism